Organism: Shouchella lehensis G1. Proteins placed by automatic annotation (unreviewed entries).

Member: D-alanine--D-alanine ligase (EC 6.3.2.4). Genes: ddl (BleG1_2903, A0A060LZ42)
  2 D-alanine + ATP = D-alanyl-D-alanine + ADP + phosphate + H(+) [RHEA:11224]
Member: UDP-N-acetylmuramate dehydrogenase (EC 1.3.1.98). Genes: murB (BleG1_3852, A0A060M8I7)
  UDP-N-acetyl-alpha-D-muramate + NADP(+) = UDP-N-acetyl-3-O-(1-carboxyvinyl)-alpha-D-glucosamine + NADPH + H(+) [RHEA:12248]
Member: glutamate racemase (EC 5.1.1.3). Genes: murI (BleG1_2648, A0A060M3S6)
  L-glutamate = D-glutamate [RHEA:12813]
Member: UDP-N-acetylmuramoyl-L-alanine--D-glutamate ligase (EC 6.3.2.9). Genes: murD (BleG1_2341, A0A060M4B4)
  UDP-N-acetyl-alpha-D-muramoyl-L-alanine + D-glutamate + ATP = UDP-N-acetyl-alpha-D-muramoyl-L-alanyl-D-glutamate + ADP + phosphate + H(+) [RHEA:16429]
Member: UDP-N-acetylglucosamine 1-carboxyvinyltransferase (EC 2.5.1.7). Genes: murA (BleG1_3740, A0A060M1H6), murA (BleG1_3707, A0A060M838)
  phosphoenolpyruvate + UDP-N-acetyl-alpha-D-glucosamine = UDP-N-acetyl-3-O-(1-carboxyvinyl)-alpha-D-glucosamine + phosphate [RHEA:18681]
Member: UDP-N-acetylmuramate--L-alanine ligase (EC 6.3.2.8). Genes: murC (BleG1_2759, A0A060M5E6)
  UDP-N-acetyl-alpha-D-muramate + L-alanine + ATP = UDP-N-acetyl-alpha-D-muramoyl-L-alanine + ADP + phosphate + H(+) [RHEA:23372]
Member: UDP-N-acetylmuramoyl-L-alanyl-D-glutamate--2,6-diaminopimelate ligase (EC 6.3.2.13). Genes: murE (BleG1_2344, A0A060LXJ3)
  UDP-N-acetyl-alpha-D-muramoyl-L-alanyl-D-glutamate + meso-2,6-diaminopimelate + ATP = UDP-N-acetyl-alpha-D-muramoyl-L-alanyl-gamma-D-glutamyl-meso-2,6-diaminopimelate + ADP + phosphate + H(+) [RHEA:23676]
Member: UDP-N-acetylmuramoyl-tripeptide--D-alanyl-D-alanine ligase (EC 6.3.2.10). Genes: murF (BleG1_2343, A0A060LUK8)
  D-alanyl-D-alanine + UDP-N-acetyl-alpha-D-muramoyl-L-alanyl-gamma-D-glutamyl-meso-2,6-diaminopimelate + ATP = UDP-N-acetyl-alpha-D-muramoyl-L-alanyl-gamma-D-glutamyl-meso-2,6-diaminopimeloyl-D-alanyl-D-alanine + ADP + phosphate + H(+) [RHEA:28374]
Member: phospho-N-acetylmuramoyl-pentapeptide-transferase (EC 2.7.8.13). Genes: mraY (BleG1_2342, A0A060LYS3)
  UDP-N-acetyl-alpha-D-muramoyl-L-alanyl-gamma-D-glutamyl-meso-2,6-diaminopimeloyl-D-alanyl-D-alanine + di-trans,octa-cis-undecaprenyl phosphate = di-trans,octa-cis-undecaprenyl diphospho-N-acetyl-alpha-D-muramoyl-L-alanyl-D-glutamyl-meso-2,6-diaminopimeloyl-D-alanyl-D-alanine + UMP [RHEA:28386]
Member: undecaprenyldiphospho-muramoylpentapeptide beta-N-acetylglucosaminyltransferase (EC 2.4.1.227). Genes: murG (BleG1_4074, A0A060M958)
  di-trans,octa-cis-undecaprenyl diphospho-N-acetyl-alpha-D-muramoyl-L-alanyl-D-glutamyl-meso-2,6-diaminopimeloyl-D-alanyl-D-alanine + UDP-N-acetyl-alpha-D-glucosamine = di-trans,octa-cis-undecaprenyl diphospho-[N-acetyl-alpha-D-glucosaminyl-(1->4)]-N-acetyl-alpha-D-muramoyl-L-alanyl-D-glutamyl-meso-2,6-diaminopimeloyl-D-alanyl-D-alanine + UDP + H(+) [RHEA:31227]
Other members. Genes: BleG1_0164 (A0A060LRH8), murE (BleG1_0519, A0A060LSM8), BleG1_1524 (A0A060LV56), BleG1_1560 (A0A060M0R7), BleG1_1625 (A0A060M0X0), BleG1_2345 (A0A060M304), BleG1_4011 (A0A060M3E9), BleG1_2346 (A0A060M4C1), BleG1_3361 (A0A060M5T2), BleG1_3115 (A0A060M6G4)

Pathway: peptidoglycan biosynthesis (cell wall biogenesis) in Shouchella lehensis G1.
